Biosynthesis of siderophore group nonribosomal peptides - Streptomyces globisporus
KEGG pathway sgb01053
Organism: Streptomyces globisporus (Prokaryotes > Bacteria > Actinomycetota > Streptomyces)
Genes are placed on KEGG's reference pathway by orthology. The organism may not use every step.
Class: Metabolism > Metabolism of terpenoids and polyketides

[Reactions]
Chorismate <=> Isochorismate (R01717, EC 5.4.4.2). Catalysed by isochorismate synthase: WQO_01350.
(2S,3S)-2,3-Dihydro-2,3-dihydroxybenzoate => 2,3-Dihydroxybenzoate. (2S,3S)-2,3-Dihydro-2,3-dihydroxybenzoate + NAD+ <=> 2,3-Dihydroxybenzoate + NADH + H+ (R01505, EC 1.3.1.28). Catalysed by 2,3-dihydro-2,3-dihydroxybenzoate dehydrogenase: WQO_01345.
2,3-Dihydroxybenzoate => Enterochelin. 6 ATP + 3 2,3-Dihydroxybenzoate + 3 L-Serine <=> Enterochelin + 6 AMP + 6 Diphosphate (R07644, EC 6.3.2.14). Catalysed by enterobactin synthetase component D / holo-[acyl-carrier protein] synthase: WQO_31885; 2,3-dihydroxybenzoate---[aryl-carrier protein] ligase: entE (WQO_01355).

[Other genes on the map]
WQO_01320: non-ribosomal peptide synthetase [K04780; EC 6.2.1.66]

[Compounds on the reference map, across all species]
2,3-Dihydroxybenzoate; Chorismate; Salicylate; Isochorismate; (2S,3S)-2,3-Dihydro-2,3-dihydroxybenzoate; Enterochelin; Vibriobactin; Pyochelin; Yersiniabactin; Mycobactin S; Corynebactin; Myxochelin A; Myxochelin B

[Related pathways]
Phenylalanine, tyrosine and tryptophan biosynthesis
